Galactose metabolism in Amphritea atlantica

Class: Carbohydrate metabolism. Proteins placed by automatic annotation (unreviewed entries).

Member: UDP-glucose 4-epimerase (EC 5.1.3.2). Genes: SAMN03080615_04092 (A0A1H9LTC9)
  UDP-alpha-D-glucose = UDP-alpha-D-galactose [RHEA:22168]
